One subsystem of EMBL GEMs Opitutus terrae PB90 1, a genome-scale metabolic model of Opitutus terrae PB90 1: 28 reactions and 19 genes.
The model file names no subsystems; reactions are grouped by the subsystem or pathway that their identifiers have in BiGG, VMH, KEGG or MetaCyc, so a group may be only a fragment of its pathway.

1. Cadmium (+2) transport in via permease (no H+)
   Cadmium [periplasm] → Cadmium [cytosol]

2. Chloride transport out via proton antiport (2:1) (periplasm)
   H+ [cytosol] + 2 Chloride [periplasm] → 2 Chloride [cytosol] + H+ [periplasm]
   Genes: WP_012375835.1 or WP_052300380.1

3. Iron (II) transport via ABC system (periplasm)
   ATP [cytosol] + H2O [cytosol] + Fe2+ [periplasm] → ADP [cytosol] + Fe2+ [cytosol] + H+ [cytosol] + Phosphate [cytosol]
   Genes: WP_012375733.1 or WP_012376638.1

4. Fe-enterobactin transport via ABC system (periplasm), EC 3.6.3.34
   ATP [cytosol] + H2O [cytosol] + Fe-enterobactin [periplasm] → ADP [cytosol] + Fe-enterobactin [cytosol] + H+ [cytosol] + Phosphate [cytosol]

5. Fe-enterobactin reduction (Fe(III)-unloading)
   2 Fe-enterobactin + Reduced riboflavin → 2 Enterochelin + 2 Fe2+ + 2 H+ + Riboflavin  (cytosol)

6. Enterochelin Esterase, EC 3.1.1
   Enterochelin + 3 H2O → 3 2,3-dihydroxybenzoylserine + 3 H+  (cytosol)

7. Enterochelin transport (secretion periplasm)
   Enterochelin [periplasm] + H+ [periplasm] → H+ [cytosol] + Enterochelin [extracellular space]
   Genes: WP_012376605.1

8. Ferrioxamine Fe III reduction and offloading
   Reduced riboflavin + 2 Ferrioxamine-B-fe → 2 Fe2+ + 2 H+ + Riboflavin + 2 Ferrioxamine-B  (cytosol)

9. Magnesium (Mg+2) ABC transporter (ubtake, periplasm), EC 3.6.3.2
   ATP [cytosol] + H2O [cytosol] + Magnesium [periplasm] → ADP [cytosol] + H+ [cytosol] + Magnesium [cytosol] + Phosphate [cytosol]
   Genes: WP_012373740.1

10. Sodium transport out via proton antiport (cytoplasm to periplasm)
   Sodium [cytosol] + H+ [periplasm] → H+ [cytosol] + Sodium [periplasm]
   Genes: WP_044891979.1

11. Ammonia reversible transport (periplasm)
   Ammonium [periplasm] ⇌ Ammonium [cytosol]
   Genes: WP_012375293.1 (can also be spontaneous)

12. Nickel (+2) transport in via permease (no H+)
   Nickel [periplasm] → Nickel [cytosol]

13. Nitrite transport in via proton symport, reversible (periplasm)
   H+ [periplasm] + Nitrite [periplasm] ⇌ H+ [cytosol] + Nitrite [cytosol]

14. Phosphate reversible transport via symport (periplasm)
   H+ [periplasm] + Phosphate [periplasm] ⇌ H+ [cytosol] + Phosphate [cytosol]
   Genes: WP_012375369.1

15. Salmochelin S4 Fe III transport via ABC system periplasm
   ATP [cytosol] + H2O [cytosol] + Salmochelin-S4-Fe-III [periplasm] → ADP [cytosol] + H+ [cytosol] + Phosphate [cytosol] + Salmochelin-S4-Fe-III [cytosol]

16. Salmochelin S4 Fe III reduction Fe III unloading
   Reduced riboflavin + 2 Salmochelin-S4-Fe-III → 2 Fe2+ + 2 H+ + Riboflavin + 2 Salmochelin-S4  (cytosol)

17. Salmochelin S4 transport secretion periplasm
   H+ [periplasm] + Salmochelin-S4 [periplasm] → H+ [cytosol] + Salmochelin-S4 [extracellular space]

18. Sulfate transport in via proton symport (periplasm to cytoplasm)
   H+ [periplasm] + Sulfate [periplasm] → H+ [cytosol] + Sulfate [cytosol]
   Genes: WP_012375271.1

19. Sulfate transport via ABC system (periplasm), EC 3.6.3.25
   ATP [cytosol] + H2O [cytosol] + Sulfate [periplasm] → ADP [cytosol] + H+ [cytosol] + Phosphate [cytosol] + Sulfate [cytosol]
   Genes: WP_012374881.1 and WP_012374883.1 and WP_012374884.1 and WP_012374885.1

20. Thiosulfate transport via ABC system (periplasm), EC 3.6.3.25
   ATP [cytosol] + H2O [cytosol] + Thiosulfate [periplasm] → ADP [cytosol] + H+ [cytosol] + Phosphate [cytosol] + Thiosulfate [cytosol]
   Genes: WP_012374881.1 and WP_012374883.1 and WP_012374884.1 and WP_012374885.1

21. Cobalt (Co+2) ABC transporter (periplasm)
   ATP [cytosol] + Co2+ [cytosol] + H2O [cytosol] → ADP [cytosol] + H+ [cytosol] + Phosphate [cytosol] + Co2+ [periplasm]
   Genes: WP_083767866.1

22. Cobalt II transport via ABC system periplasm I
   ATP [cytosol] + H2O [cytosol] + Co2+ [periplasm] → ADP [cytosol] + Co2+ [cytosol] + H+ [cytosol] + Phosphate [cytosol]

23. Copper (Cu+2) ABC transporter (periplasm), EC 3.6.3.4
   ATP [cytosol] + Cu2+ [cytosol] + H2O [cytosol] → ADP [cytosol] + H+ [cytosol] + Phosphate [cytosol] + Cu2+ [periplasm]
   Genes: WP_012377179.1

24. Copper transport in via permease (no H+)
   Cu2+ [periplasm] → Cu2+ [cytosol]

25. Potassium transport in via proton symport (periplasm)
   H+ [periplasm] + Potassium [periplasm] → H+ [cytosol] + Potassium [cytosol]
   Genes: WP_012376109.1

26. Potassium transport out via proton antiport (periplasm)
   Potassium [cytosol] + H+ [periplasm] → H+ [cytosol] + Potassium [periplasm]
   Genes: WP_012377382.1 or WP_044891979.1

27. Zinc (Zn+2) ABC transporter, efflux (periplasm), EC 3.6.3.5
   ATP [cytosol] + H2O [cytosol] + Zinc [cytosol] → ADP [cytosol] + H+ [cytosol] + Phosphate [cytosol] + Zinc [periplasm]
   Genes: WP_012374043.1

28. Zinc transport in via permease (no H+)
   Zinc [periplasm] → Zinc [cytosol]

Genes: WP_012375835.1, WP_052300380.1, WP_083767866.1, WP_012377179.1, WP_012375733.1, WP_012376638.1, WP_012376605.1, WP_012376109.1, WP_012377382.1, WP_044891979.1, WP_012373740.1, WP_012375293.1, WP_012375369.1, WP_012375271.1, WP_012374881.1, WP_012374883.1, WP_012374884.1, WP_012374885.1, WP_012374043.1

Subsystem: Inorganic Ion Transport and Metabolism